Organism: Chenopodium quinoa
Source: MapMan bin assignment (MapMan store resource 546)

Genes assigned to this bin (2):
- aur62041903-ra
- aur62033899-ra

MapMan bin: DNA damage response > homologous recombination repair (HR) > BRCC regulatory holo-complex > component BRCC45
Identifier: 14.3.1.4
Parent bin: DNA damage response > homologous recombination repair (HR) > BRCC regulatory holo-complex
